KBase model GCF_000316665.1: Folate biosynthesis
Organism: Rivularia sp. PCC 7116
18 reactions and 57 genes.
The model file names no subsystems; reactions are grouped by the subsystem or pathway that their identifiers have in BiGG, VMH, KEGG or MetaCyc, so a group may be only a fragment of its pathway.

- NADH + H+ + Dihydrobiopterin ⇌ NAD + Tetrahydrobiopterin in the cytosol. 5,6,7,8-tetrahydrobiopterin:NAD+ oxidoreductase (EC 1.5.1.34, 1.6.99.7), encoded by RIV7116_RS29240.
- NADP + Tetrahydrobiopterin ⇌ NADPH + H+ + 6-Lactoyl-5,6,7,8-tetrahydropterin in the cytosol. Tetrahydrobiopterin:NADP+ oxidoreductase (EC 1.1.1.153), encoded by RIV7116_RS18350.
- NADP + 6-Lactoyl-5,6,7,8-tetrahydropterin ⇌ NADPH + H+ + 6-Pyruvoyltetrahydropterin in the cytosol. 6-Lactoyl-5,6,7,8-tetrahydropterin:NADP+ 2'-oxidoreductase (EC 1.1.1.153, 1.1.1.220), encoded by RIV7116_RS18350.
- 7,8-Dihydroneopterin 3'-triphosphate ⇌ Triphosphate + 6-Pyruvoyltetrahydropterin in the cytosol. 2-amino-4-hydroxy-6-(erythro-1,2,3-trihydroxypropyl) dihydropteridine triphosphate lyase (EC 4.2.3.12), encoded by RIV7116_RS27430.
- NADPH + H+ + Dihydrobiopterin ⇌ NADP + Tetrahydrobiopterin in the cytosol. 5,6,7,8-tetrahydrobiopterin:NADP+ oxidoreductase (EC 1.5.1.34), encoded by RIV7116_RS29240.
- L-Glutamine + Chorismate ⇌ L-Glutamate + ADC in the cytosol. chorismate:L-glutamine aminotransferase (EC 2.6.1.85), encoded by (RIV7116_RS08040 and RIV7116_RS20085 and RIV7116_RS09115 and RIV7116_RS21840) or RIV7116_RS28815.
- ATP + L-Glutamate + Dihydropteroate → ADP + Phosphate + H+ + Dihydrofolate in the cytosol. 7,8-dihydropteroate:L-glutamate ligase (ADP-forming) (EC 6.3.2.12, 6.3.2.17), encoded by RIV7116_RS03330.
- ATP + L-Glutamate + Tetrahydrofolate → ADP + Phosphate + H+ + THF-L-glutamate in the cytosol. Tetrahydrofolate:L-glutamate gamma-ligase (ADP-forming) (EC 6.3.2.17), encoded by RIV7116_RS03330.
- ADC → Pyruvate + H+ + ABEE in the cytosol. 4-amino-4-deoxychorismate pyruvate-lyase (EC 4.1.3.38), encoded by RIV7116_RS00970.
- ABEE + 2-Amino-4-hydroxy-6-hydroxymethyl-7-8-dihydropteridinediphosphate → PPi + H+ + Dihydropteroate in the cytosol. 2-amino-4-hydroxy-6-hydroxymethyl-7,8-dihydropteridine-diphosphate:4-aminobenzoate 2-amino-4-hydroxydihydropteridine-6-methenyltransferase (EC 2.5.1.15), encoded by RIV7116_RS11995.
- ABEE + 6-hydroxymethyl dihydropterin ⇌ H2O + Dihydropteroate in the cytosol. 2-amino-4-hydroxy-6-hydroxymethyl-7,8-dihydropteridine:4-aminobenzoate 2-amino-4-hydroxydihydropteridine-6-methenyltransferase (EC 2.5.1.15), encoded by RIV7116_RS11995.
- H2O + GTP → Formamidopyrimidine nucleoside triphosphate in the cytosol. GTP 8,9-hydrolase (EC 3.5.4.16), encoded by RIV7116_RS10970 and RIV7116_RS11655 and RIV7116_RS18355.
- H2O + Formamidopyrimidine nucleoside triphosphate ⇌ Formate + H+ + 2,5-Diaminopyrimidine nucleoside triphosphate in the cytosol. formamidopyrimidine nucleoside triphosphate amidohydrolase (EC 3.5.4.16), encoded by RIV7116_RS10970 and RIV7116_RS11655 and RIV7116_RS18355.
- 2,5-Diaminopyrimidine nucleoside triphosphate ⇌ 2,5-Diamino-6-(5'-triphosphoryl-3',4'-trihydroxy-2'-oxopentyl)- amino-4-oxopyrimidine in the cytosol. 2,5-Diaminopyrimidine nucleoside triphosphate mutase (EC 3.5.4.16), encoded by RIV7116_RS10970 and RIV7116_RS11655 and RIV7116_RS18355.
- 2,5-Diamino-6-(5'-triphosphoryl-3',4'-trihydroxy-2'-oxopentyl)- amino-4-oxopyrimidine → H2O + 7,8-Dihydroneopterin 3'-triphosphate in the cytosol. 2-Amino-4-hydroxy-6-(erythro-1,2,3-trihydroxypropyl) dihydropteridine triphosphate hydrolase (EC 3.5.4.16), encoded by RIV7116_RS10970 and RIV7116_RS11655 and RIV7116_RS18355.
- 3 H2O + 7,8-Dihydroneopterin 3'-triphosphate → 3 Phosphate + 3 H+ + Dihydroneopterin in the cytosol. 2-Amino-4-hydroxy-6-(erythro-1,2,3-trihydroxypropyl) dihydropteridine triphosphate phosphohydrolase (alkaline optimum) (EC 3.1.3.1), encoded by RIV7116_RS34080 and RIV7116_RS08105 and RIV7116_RS34000 and RIV7116_RS26435 and RIV7116_RS34120 and RIV7116_RS18930 and RIV7116_RS28955 and RIV7116_RS21065 and RIV7116_RS06310 and RIV7116_RS33840 and RIV7116_RS23075 and RIV7116_RS34220 and RIV7116_RS34340 and RIV7116_RS34195 and RIV7116_RS28960 and RIV7116_RS33820 and RIV7116_RS24780 and RIV7116_RS33780 and RIV7116_RS01835 and RIV7116_RS28205 and RIV7116_RS13915 and RIV7116_RS34265 and RIV7116_RS23375 and RIV7116_RS24310 and RIV7116_RS19700 and RIV7116_RS34255 and RIV7116_RS28045 and RIV7116_RS12730 and RIV7116_RS34215 and RIV7116_RS31840 and RIV7116_RS19285 and RIV7116_RS17915 and RIV7116_RS24865 and RIV7116_RS34300 and RIV7116_RS10590.
- Dihydroneopterin ⇌ Glycolaldehyde + 6-hydroxymethyl dihydropterin in the cytosol. 2-amino-4-hydroxy-6-(D-erythro-1,2,3-trihydroxypropyl)-7,8-dihydropteridine glycolaldehyde-lyase (EC 4.1.2.25), encoded by RIV7116_RS06950.
- ATP + 6-hydroxymethyl dihydropterin ⇌ AMP + H+ + 2-Amino-4-hydroxy-6-hydroxymethyl-7-8-dihydropteridinediphosphate in the cytosol. ATP:2-amino-4-hydroxy-6-hydroxymethyl-7,8-dihydropteridine 6'-pyrophosphotransferase (EC 2.7.6.3), encoded by RIV7116_RS19570 and RIV7116_RS26050 and RIV7116_RS13230 and RIV7116_RS17080 and RIV7116_RS16440 and RIV7116_RS30250 and RIV7116_RS07065.

Genes: RIV7116_RS11995, RIV7116_RS06950, RIV7116_RS10970, RIV7116_RS11655, RIV7116_RS18355, RIV7116_RS18350, RIV7116_RS19570, RIV7116_RS26050, RIV7116_RS13230, RIV7116_RS17080, RIV7116_RS16440, RIV7116_RS30250, RIV7116_RS07065, RIV7116_RS27430, RIV7116_RS34080, RIV7116_RS08105, RIV7116_RS34000, RIV7116_RS26435, RIV7116_RS34120, RIV7116_RS18930, RIV7116_RS28955, RIV7116_RS21065, RIV7116_RS06310, RIV7116_RS33840, RIV7116_RS23075, RIV7116_RS34220, RIV7116_RS34340, RIV7116_RS34195, RIV7116_RS28960, RIV7116_RS33820, RIV7116_RS24780, RIV7116_RS33780, RIV7116_RS01835, RIV7116_RS28205, RIV7116_RS13915, RIV7116_RS34265, RIV7116_RS23375, RIV7116_RS24310, RIV7116_RS19700, RIV7116_RS34255, RIV7116_RS28045, RIV7116_RS12730, RIV7116_RS34215, RIV7116_RS31840, RIV7116_RS19285, RIV7116_RS17915, RIV7116_RS24865, RIV7116_RS34300, RIV7116_RS10590, RIV7116_RS29240, RIV7116_RS00970, RIV7116_RS08040, RIV7116_RS20085, RIV7116_RS09115, RIV7116_RS21840, RIV7116_RS28815, RIV7116_RS03330